Organism: Magnolia biondii
Source: MapMan bin assignment (PLAZA 5.0)

Ligase (1):
MBI15_g27187_MAGBIO

Ligase (2):
MBI06_g32172_MAGBIO, MBI03_g13500_MAGBIO

Ligase (3):
MBI18_g09771_MAGBIO, MBI19_g29219_MAGBIO, MBI19_g44149_MAGBIO

Ligase (3):
MBI06_g06679_MAGBIO, MBI07_g07142_MAGBIO, MBI18_g35650_MAGBIO

Ligase (2):
MBI06_g35964_MAGBIO, MBI07_g05483_MAGBIO

Ligase (3):
MBI03_g42549_MAGBIO MBI06_g27434_MAGBIO MBI15_g01604_MAGBIO

Ligase (1):
MBI07_g09898_MAGBIO

Ligase (4):
MBI04_g21149_MAGBIO, MBI04_g30786_MAGBIO, MBI14_g06389_MAGBIO, MBI18_g10371_MAGBIO

Ligase (3):
MBI04_g30769_MAGBIO, MBI04_g31171_MAGBIO, MBI04_g35660_MAGBIO

Ligase (2):
MBI04_g06583_MAGBIO, MBI19_g06153_MAGBIO

Ligase (2):
MBI04_g27274_MAGBIO, MBI04_g07003_MAGBIO

Ligase (2):
MBI04_g20303_MAGBIO, MBI07_g42069_MAGBIO

Ligase (2):
MBI01_g16593_MAGBIO, MBI04_g19169_MAGBIO

Ligase (2):
MBI11_g24566_MAGBIO, MBI18_g01867_MAGBIO

Ligase (5):
MBI01_g14455_MAGBIO, MBI04_g09502_MAGBIO, MBI04_g46437_MAGBIO, MBI07_g21332_MAGBIO, MBI13_g35418_MAGBIO

Ligase (3):
MBI13_g33568_MAGBIO, MBI14_g30657_MAGBIO, MBI16_g34665_MAGBIO

Ligase (5):
MBI18_g29418_MAGBIO, MBI07_g22172_MAGBIO, MBI19_g30056_MAGBIO, MBI07_g42023_MAGBIO, MBI07_g22170_MAGBIO

Ligase (2):
MBI01_g28404_MAGBIO, MBI18_g03866_MAGBIO

Amidotransferase complex (3):
MBI07_g08913_MAGBIO, MBI13_g05466_MAGBIO, MBI05_g35447_MAGBIO

Ligase (1):
MBI10_g44968_MAGBIO

MapMan bin: Protein biosynthesis > aminoacyl-tRNA synthetase activities
Identifier: 17.2
Parent bin: Protein biosynthesis
Child terms with annotated genes: Protein biosynthesis > aminoacyl-tRNA synthetase activities > alanine-tRNA ligase (1); Protein biosynthesis > aminoacyl-tRNA synthetase activities > histidine-tRNA ligase (2); Protein biosynthesis > aminoacyl-tRNA synthetase activities > isoleucine-tRNA ligase (3); Protein biosynthesis > aminoacyl-tRNA synthetase activities > leucine-tRNA ligase (3); Protein biosynthesis > aminoacyl-tRNA synthetase activities > lysine-tRNA ligase (2); Protein biosynthesis > aminoacyl-tRNA synthetase activities > methionine-tRNA ligase (3); Protein biosynthesis > aminoacyl-tRNA synthetase activities > phenylalanine-tRNA ligase (1); Protein biosynthesis > aminoacyl-tRNA synthetase activities > proline-tRNA ligase (4); Protein biosynthesis > aminoacyl-tRNA synthetase activities > serine-tRNA ligase (3); Protein biosynthesis > aminoacyl-tRNA synthetase activities > threonine-tRNA ligase (2); Protein biosynthesis > aminoacyl-tRNA synthetase activities > arginine-tRNA ligase (2); Protein biosynthesis > aminoacyl-tRNA synthetase activities > tryptophan-tRNA ligase (2); Protein biosynthesis > aminoacyl-tRNA synthetase activities > tyrosine-tRNA ligase (2); Protein biosynthesis > aminoacyl-tRNA synthetase activities > valine-tRNA ligase (2); Protein biosynthesis > aminoacyl-tRNA synthetase activities > asparagine-tRNA ligase (5); Protein biosynthesis > aminoacyl-tRNA synthetase activities > aspartate-tRNA ligase (3); Protein biosynthesis > aminoacyl-tRNA synthetase activities > cysteine-tRNA ligase (5); Protein biosynthesis > aminoacyl-tRNA synthetase activities > glutamate-tRNA ligase (2); Protein biosynthesis > aminoacyl-tRNA synthetase activities > glutamyl-tRNA-dependent amidotransferase complex (3); Protein biosynthesis > aminoacyl-tRNA synthetase activities > glycine-tRNA ligase (1)
